Organism: Pseudotabrizicola alkalilacus. Proteins placed by automatic annotation (unreviewed entries).

Member. Genes: D1012_15820 (A0A411YZK5)
  apo-[aryl-carrier protein] + CoA = holo-[aryl-carrier protein] + adenosine 3',5'-bisphosphate + H(+) [RHEA:48404]
  apo-[peptidyl-carrier protein] + CoA = holo-[peptidyl-carrier protein] + adenosine 3',5'-bisphosphate + H(+) [RHEA:46228]

Pathway: enterobactin biosynthesis (siderophore biosynthesis) in Pseudotabrizicola alkalilacus.
